Galactose metabolism in Prochlorococcus marinus str. MIT 9301

Class: Carbohydrate metabolism. Proteins placed by automatic annotation (unreviewed entries).

Member: UDP-glucose 4-epimerase (EC 5.1.3.2). Genes: galE (P9301_14151, A3PE63), galE (P9301_14241, A3PE72)
  UDP-alpha-D-glucose = UDP-alpha-D-galactose [RHEA:22168]
